Carbon fixation pathways in prokaryotes - Candidatus Methanospirare jalkutatii
KEGG pathway mjk00720
Organism: Candidatus Methanospirare jalkutatii (Prokaryotes > Archaea > Methanobacteriota > Methanospirare)
Genes are placed on KEGG's reference pathway by orthology. The organism may not use every step.
Only part of this genome's gene assignments is listed here.
Class: Metabolism > Energy metabolism

Reactions
Fumarate <=> (S)-Malate. (S)-Malate <=> Fumarate + H2O (R01082, EC 4.2.1.2). Catalysed by fumarate hydratase subunit alpha: N2V74_06955.
Acetoacetyl-CoA => Acetyl-CoA. 2 Acetyl-CoA <=> CoA + Acetoacetyl-CoA (R00238, EC 2.3.1.9). Catalysed by acetyl-CoA C-acetyltransferase: N2V74_05770.
